L-arabinan degradation in Botrytis galanthina

Class: Glycan metabolism. Proteins placed by automatic annotation (unreviewed entries).

Other members. Genes: BGAL_0443g00040 (A0A4S8QLH2), BGAL_0418g00040 (A0A4S8QQL8), BGAL_0159g00150 (A0A4S8QYX4), BGAL_0209g00040 (A0A4S8QZM0), BGAL_0010g00090 (A0A4S8RCZ9)
